Organism: Gordonia polyisoprenivorans VH2. Proteins placed by automatic annotation (unreviewed entries).

Sub-pathway: (R)-pantoate from 3-methyl-2-oxobutanoate
Step 1 of 2: 3-methyl-2-oxobutanoate hydroxymethyltransferase (EC 2.1.2.11). Genes: panB (GPOL_c28490, H6MSV1)
  (6R)-5,10-methylene-5,6,7,8-tetrahydrofolate + 3-methyl-2-oxobutanoate + H2O = 2-dehydropantoate + (6S)-5,6,7,8-tetrahydrofolate [RHEA:11824]
Step 2 of 2: 2-dehydropantoate 2-reductase (EC 1.1.1.169). Genes: panE (GPOL_c47280, H6N070), GPOL_c00900 (H6N419)
  (R)-pantoate + NADP(+) = 2-dehydropantoate + NADPH + H(+) [RHEA:16233]

Sub-pathway: beta-alanine from L-aspartate
Step 1 of 1: aspartate 1-decarboxylase (EC 4.1.1.11). Genes: panD (GPOL_c43260, H6MVM9)
  L-aspartate + H(+) = beta-alanine + CO2 [RHEA:19497]

Sub-pathway: (R)-pantothenate from (R)-pantoate and beta-alanine
Step 1 of 1: pantoate--beta-alanine ligase (AMP-forming) (EC 6.3.2.1). Genes: panC (GPOL_c43270, H6MVN0)
  (R)-pantoate + beta-alanine + ATP = (R)-pantothenate + AMP + diphosphate + H(+) [RHEA:10912]

Pathway: (R)-pantothenate biosynthesis (cofactor biosynthesis) in Gordonia polyisoprenivorans VH2.
